Quorum sensing - Rheinheimera sp. D18
KEGG pathway rhh02024
Organism: Rheinheimera sp. D18 (Prokaryotes > Bacteria > other Gammaproteobacteria > Rheinheimera)
Derived from the reference map by orthology, which does not show that the pathway is active here.
Class: Cellular Processes > Cellular community - prokaryotes

## Interactions and regulation (reference wiring, genes placed by orthology)
Key: -> activation, -| inhibition, => induced expression, =| repressed expression, --- binding, -+- dissociation, ..> indirect effect, -/- lost interaction, ... state change.
E0Z06_04360 [qseC] -> E0Z06_04365 [qseB]; E0Z06_00935 [glrR] (phosphorylation)
E0Z06_00945 [glrK] -> E0Z06_00935 [glrR] (phosphorylation)
E0Z06_03150 [luxS] is linked to R-THMF (relation type not given)

## Genes
E0Z06_03150: S-ribosylhomocysteine lyase [K07173; EC 4.4.1.21]
E0Z06_12280: RNA chaperone Hfq [K03666]
E0Z06_04795: anthranilate synthase component 1 [K01657; EC 4.1.3.27]
E0Z06_04790: aminodeoxychorismate/anthranilate synthase component II [K01658; EC 4.1.3.27]
E0Z06_10705: 3-deoxy-7-phosphoheptulonate synthase [K01626; EC 2.5.1.54]
E0Z06_07495: 3-deoxy-7-phosphoheptulonate synthase class II [K01626; EC 2.5.1.54]
E0Z06_04360: GHKL domain-containing protein [K07645; EC 2.7.13.3]
E0Z06_04365: response regulator transcription factor [K07666]
E0Z06_00945: HAMP domain-containing histidine kinase [K07711; EC 2.7.13.3]
E0Z06_00935: response regulator [K07715]
trbJ (E0Z06_12570): P-type conjugative transfer protein TrbJ [K20266]
trbL (E0Z06_12560): P-type conjugative transfer protein TrbL [K07344]
fadD (E0Z06_05600): long-chain-fatty-acid--CoA ligase FadD [K01897; EC 6.2.1.3]
E0Z06_12190: transcriptional repressor [K09823]
ribA (E0Z06_07650): GTP cyclohydrolase II [K01497; EC 3.5.4.25]
ribD (E0Z06_05275): bifunctional diaminohydroxyphosphoribosylaminopyrimidine deaminase/5-amino-6-(5-phosphoribosylamino)uracil reductase RibD [K11752; EC 3.5.4.26, 1.1.1.193]
yidC (E0Z06_15520): membrane protein insertase YidC [K03217]
E0Z06_06195: peptidase S8 [K14645; EC 3.4.21.-]
E0Z06_13265: hypothetical protein [K14645; EC 3.4.21.-]
secE (E0Z06_14190): preprotein translocase subunit SecE [K03073]
secG (E0Z06_03240): preprotein translocase subunit SecG [K03075]
secY (E0Z06_14015): preprotein translocase subunit SecY [K03076]
yajC (E0Z06_12810): preprotein translocase subunit YajC [K03210]
secA (E0Z06_02605): preprotein translocase subunit SecA [K03070; EC 7.4.2.8]
ftsY (E0Z06_03015): signal recognition particle-docking protein FtsY [K03110]
secB (E0Z06_11740): protein-export chaperone SecB [K03071]
E0Z06_10735: signal recognition particle protein [K03106; EC 3.6.5.4]
